Acrosome Reaction and Sperm:Oocyte Membrane Binding

Organism: Xenopus tropicalis
Source: Reactome R-XTR-1300645; GO: acrosome reaction (GO:0007340)

Inferred computationally, by protein orthology, from the curated human pathway; names of forms and residue numbers follow that pathway's proteins.

Evidence (PubMed): 20364096

Part of: Fertilization

Steps in order:

Step 1: Acrosin Cleavage
Inputs: LOC100487305(20-421)
Outputs: LOC100487305(20-42) + LOC100487305(43-343)
Location: extracellular region
Catalyst: LOC100487305(20-421), protease binding
Evidence (PubMed): 11080640
Follows, from another pathway: Association of ADAM and B4GALT1 With ZP3 (in Interaction With Cumulus Cells And The Zona Pellucida)
Leads to: step 2

Step 2: Association of Acrosin Heavy and Light Chain
Inputs: LOC100487305(20-42) + LOC100487305(43-343)
Outputs: Acrosin Heavy:light chain
Location: extracellular region
Where:
  Acrosin Heavy:light chain = complex of LOC100487305(20-42), LOC100487305(43-343)
Evidence (PubMed): 11080640

Members (1): LOC100487305